Organism: Qipengyuania marisflavi. Proteins placed by automatic annotation (unreviewed entries).

Sub-pathway: GMP from XMP (L-Gln route)
Step 1 of 1: GMP synthase (glutamine-hydrolyzing) (EC 6.3.5.2). Genes: guaA (FEV51_09065, A0A5S3P6F3)
  XMP + L-glutamine + ATP + H2O = GMP + L-glutamate + AMP + diphosphate + 2 H(+) [RHEA:11680]

Pathway: GMP biosynthesis (purine metabolism) in Qipengyuania marisflavi.
